# EDA
Organism: Canis lupus familiaris

Receptors in cell-cell communication lists:
EDAR: listed by ConnectomeDB2025; inferred from the human pair; PMID 11039935, 11309369